TRNA-queuosine biosynthesis in Pseudoxanthomonas indica

Class: tRNA modification. Proteins placed by automatic annotation (unreviewed entries).

Member: preQ1 synthase (EC 1.7.1.13). Genes: queF (SAMN06296058_1803, A0A1T5KM06)
  7-aminomethyl-7-carbaguanine + 2 NADP(+) = 7-cyano-7-carbaguanine + 2 NADPH + 3 H(+) [RHEA:13409]
Member: tRNA-guanosine(34) preQ1 transglycosylase (EC 2.4.2.29). Genes: tgt (SAMN06296058_0650, A0A1T5JA67)
  7-aminomethyl-7-carbaguanine + guanosine(34) in tRNA = 7-aminomethyl-7-carbaguanosine(34) in tRNA + guanine [RHEA:24104]
Member: S-adenosylmethionine:tRNA ribosyltransferase-isomerase (EC 2.4.99.17). Genes: queA (SAMN06296058_0651, A0A1T5JAK3)
  7-aminomethyl-7-carbaguanosine(34) in tRNA + S-adenosyl-L-methionine = epoxyqueuosine(34) in tRNA + adenine + L-methionine + 2 H(+) [RHEA:32155]
Member: epoxyqueuosine reductase (EC 1.17.99.6). Genes: queG (SAMN06296058_0411, A0A1T5J187)
  epoxyqueuosine(34) in tRNA + AH2 = queuosine(34) in tRNA + A + H2O [RHEA:32159]
